A KEGG organism pathway
Organism: Legionella pneumophila Corby (Prokaryotes > Bacteria > other Gammaproteobacteria > Legionella)
The steps and any description are KEGG's general ones. This genome's genes are matched to them by orthology.

Reaction sequence 1:
Step 1: Pyruvate + Thiamin diphosphate => 2-(alpha-Hydroxyethyl)thiamine diphosphate. Pyruvate + Thiamin diphosphate <=> 2-(alpha-Hydroxyethyl)thiamine diphosphate + CO2 (R00014, EC 1.2.4.1). Catalysed by pyruvate dehydrogenase E1 component: LPC_0923.
Step 2: 2-(alpha-Hydroxyethyl)thiamine diphosphate + Enzyme N6-(lipoyl)lysine <=> [Dihydrolipoyllysine-residue acetyltransferase] S-acetyldihydrolipoyllysine + Thiamin diphosphate (R03270, EC 1.2.4.1). Catalysed by pyruvate dehydrogenase E1 component: LPC_0923.
Step 3: [Dihydrolipoyllysine-residue acetyltransferase] S-acetyldihydrolipoyllysine => Acetyl-CoA + Enzyme N6-(dihydrolipoyl)lysine. Acetyl-CoA + Enzyme N6-(dihydrolipoyl)lysine <=> CoA + [Dihydrolipoyllysine-residue acetyltransferase] S-acetyldihydrolipoyllysine (R02569, EC 2.3.1.12). Catalysed by pyruvate dehydrogenase E2 component (dihydrolipoyllysine-residue acetyltransferase): aceF (LPC_0922).
  Alternative to steps 1-3: Pyruvate => Acetyl-CoA. Pyruvate + CoA + NAD+ <=> Acetyl-CoA + CO2 + NADH + H+ (R00209, EC 1.2.1.104). Catalysed by pyruvate dehydrogenase E1 component: LPC_0923; dihydrolipoyl dehydrogenase: lpdA (LPC_0921); pyruvate dehydrogenase E2 component (dihydrolipoyllysine-residue acetyltransferase): aceF.
Step 4: Enzyme N6-(dihydrolipoyl)lysine <=> Enzyme N6-(lipoyl)lysine. Enzyme N6-(dihydrolipoyl)lysine + NAD+ <=> Enzyme N6-(lipoyl)lysine + NADH + H+ (R07618, EC 1.8.1.4). Catalysed by dihydrolipoyl dehydrogenase: lpdA.

Reaction sequence 2:
Step 1: Octanoyl-[acp] => [Lipoyl-carrier protein E2]-N6-octanoyl-L-lysine. Octanoyl-[acp] + Lipoyl-carrier protein E2 <=> [Lipoyl-carrier protein E2]-N6-octanoyl-L-lysine + Acyl-carrier protein (R12427, EC 2.3.1.181). Catalysed by lipoyl(octanoyl) transferase: lssX (LPC_0931).
Step 2: [Lipoyl-carrier protein E2]-N6-octanoyl-L-lysine => Enzyme N6-(dihydrolipoyl)lysine. [Lipoyl-carrier protein E2]-N6-octanoyl-L-lysine + [Fe-S] cluster scaffold protein carrying a [4Fe-4S]2+ cluster + 2 S-Adenosyl-L-methionine + 2 Reduced [2Fe-2S] ferredoxin + 8 H+ <=> Enzyme N6-(dihydrolipoyl)lysine + [Fe-S] cluster scaffold protein + 2 Hydrogen sulfide + 4 Fe2+ + 2 L-Methionine + 2 5'-Deoxyadenosine + 2 Oxidized [2Fe-2S] ferredoxin (R12423, EC 2.8.1.8). Catalysed by lipoyl synthase: lipA (LPC_2548).
Step 3: From the substrate of step 1: Octanoyl-[acp] => [Glycine cleavage system H]-N6-octanoyl-L-lysine. Octanoyl-[acp] + Glycine cleavage system H <=> [Glycine cleavage system H]-N6-octanoyl-L-lysine + Acyl-carrier protein (R12428, EC 2.3.1.181). Catalysed by lipoyl(octanoyl) transferase: lssX.
Step 4: [Glycine cleavage system H]-N6-octanoyl-L-lysine => Dihydrolipoylprotein. [Glycine cleavage system H]-N6-octanoyl-L-lysine + [Fe-S] cluster scaffold protein carrying a [4Fe-4S]2+ cluster + 2 S-Adenosyl-L-methionine + 2 Reduced [2Fe-2S] ferredoxin + 8 H+ <=> Dihydrolipoylprotein + [Fe-S] cluster scaffold protein + 2 Hydrogen sulfide + 4 Fe2+ + 2 L-Methionine + 2 5'-Deoxyadenosine + 2 Oxidized [2Fe-2S] ferredoxin (R12424, EC 2.8.1.8). Catalysed by lipoyl synthase: lipA.

Reaction sequence 3:
Step 1: Glycine + Lipoylprotein <=> [Protein]-S8-aminomethyldihydrolipoyllysine + CO2 (R03425, EC 1.4.4.2). Catalysed by glycine cleavage system P protein (glycine dehydrogenase) subunit 1: gcsA (LPC_0136); glycine cleavage system P protein (glycine dehydrogenase) subunit 2: gcsB (LPC_0134).
Step 2: [Protein]-S8-aminomethyldihydrolipoyllysine + Tetrahydrofolate <=> Dihydrolipoylprotein + 5,10-Methylenetetrahydrofolate + Ammonia (R04125, EC 2.1.2.10). Catalysed by glycine cleavage system T protein (aminomethyltransferase): gcvT (LPC_0138).
Step 3: Dihydrolipoylprotein <=> Lipoylprotein. Dihydrolipoylprotein + NAD+ <=> Lipoylprotein + NADH + H+ (R03815, EC 1.8.1.4). Catalysed by dihydrolipoyl dehydrogenase: lpdA.
Step 4: From the substrate of step 2: Glycine + Tetrahydrofolate => Ammonia + 5,10-Methylenetetrahydrofolate. Glycine + Tetrahydrofolate + NAD+ <=> 5,10-Methylenetetrahydrofolate + Ammonia + CO2 + NADH + H+ (R01221, EC 1.4.1.27). Catalysed by glycine cleavage system P protein (glycine dehydrogenase) subunit 1: gcsA; glycine cleavage system P protein (glycine dehydrogenase) subunit 2: gcsB; dihydrolipoyl dehydrogenase: lpdA; glycine cleavage system T protein (aminomethyltransferase): gcvT; glycine cleavage system H protein: gcvH (LPC_0137).

Further reactions:
  Links Enzyme N6-(dihydrolipoyl)lysine + 2-Methylpropanoyl-CoA and [Dihydrolipoyllysine-residue (2-methylpropanoyl)transferase] S-(2-methylpropanoyl)dihydrolipoyllysine. 2-Methylpropanoyl-CoA + Enzyme N6-(dihydrolipoyl)lysine <=> CoA + [Dihydrolipoyllysine-residue (2-methylpropanoyl)transferase] S-(2-methylpropanoyl)dihydrolipoyllysine (R02662, EC 2.3.1.168). Catalysed by 2-oxoisovalerate dehydrogenase E2 component (dihydrolipoyl transacylase): odp2 (LPC_0982).
  Links Enzyme N6-(dihydrolipoyl)lysine + (S)-2-Methylbutanoyl-CoA and [Dihydrolipoyllysine-residue (2-methylpropanoyl)transferase] S-(2-methylbutanoyl)dihydrolipoyllysine. (S)-2-Methylbutanoyl-CoA + Enzyme N6-(dihydrolipoyl)lysine <=> CoA + [Dihydrolipoyllysine-residue (2-methylpropanoyl)transferase] S-(2-methylbutanoyl)dihydrolipoyllysine (R03174, EC 2.3.1.168). Catalysed by 2-oxoisovalerate dehydrogenase E2 component (dihydrolipoyl transacylase): odp2.
  Links Enzyme N6-(dihydrolipoyl)lysine + 3-Methylbutanoyl-CoA and [Dihydrolipoyllysine-residue (2-methylpropanoyl)transferase] S-(3-methylbutanoyl)dihydrolipoyllysine. 3-Methylbutanoyl-CoA + Enzyme N6-(dihydrolipoyl)lysine <=> CoA + [Dihydrolipoyllysine-residue (2-methylpropanoyl)transferase] S-(3-methylbutanoyl)dihydrolipoyllysine (R04097, EC 2.3.1.168). Catalysed by 2-oxoisovalerate dehydrogenase E2 component (dihydrolipoyl transacylase): odp2.
  2-Oxoglutarate + Thiamin diphosphate => 3-Carboxy-1-hydroxypropyl-ThPP. 2-Oxoglutarate + Thiamin diphosphate <=> 3-Carboxy-1-hydroxypropyl-ThPP + CO2 (R00621, EC 1.2.4.2). Catalysed by 2-oxoglutarate dehydrogenase E1 component: sucA (LPC_2770).
  3-Carboxy-1-hydroxypropyl-ThPP + Enzyme N6-(lipoyl)lysine <=> [Dihydrolipoyllysine-residue succinyltransferase] S-succinyldihydrolipoyllysine + Thiamin diphosphate (R03316, EC 1.2.4.2). Catalysed by 2-oxoglutarate dehydrogenase E1 component: sucA.
  Links Thiamin diphosphate + 3-Methyl-2-oxobutanoic acid and 2-Methyl-1-hydroxypropyl-ThPP. 3-Methyl-2-oxobutanoic acid + Thiamin diphosphate <=> 2-Methyl-1-hydroxypropyl-ThPP + CO2 (R07599, EC 1.2.4.4). Catalysed by 2-oxoisovalerate dehydrogenase E1 component subunit alpha: odpA (LPC_0980); 2-oxoisovalerate dehydrogenase E1 component subunit beta: odpB (LPC_0981); 2-oxoisovalerate dehydrogenase E1 component: LPC_0566.
  Links 2-Methyl-1-hydroxypropyl-ThPP + Enzyme N6-(lipoyl)lysine and Thiamin diphosphate + [Dihydrolipoyllysine-residue (2-methylpropanoyl)transferase] S-(2-methylpropanoyl)dihydrolipoyllysine. 2-Methyl-1-hydroxypropyl-ThPP + Enzyme N6-(lipoyl)lysine <=> [Dihydrolipoyllysine-residue (2-methylpropanoyl)transferase] S-(2-methylpropanoyl)dihydrolipoyllysine + Thiamin diphosphate (R07600, EC 1.2.4.4). Catalysed by 2-oxoisovalerate dehydrogenase E1 component subunit alpha: odpA; 2-oxoisovalerate dehydrogenase E1 component subunit beta: odpB; 2-oxoisovalerate dehydrogenase E1 component: LPC_0566.
  Links Thiamin diphosphate + 4-Methyl-2-oxopentanoate and 3-Methyl-1-hydroxybutyl-ThPP. 4-Methyl-2-oxopentanoate + Thiamin diphosphate <=> 3-Methyl-1-hydroxybutyl-ThPP + CO2 (R07601, EC 1.2.4.4). Catalysed by 2-oxoisovalerate dehydrogenase E1 component subunit alpha: odpA; 2-oxoisovalerate dehydrogenase E1 component subunit beta: odpB; 2-oxoisovalerate dehydrogenase E1 component: LPC_0566.
  Links 3-Methyl-1-hydroxybutyl-ThPP + Enzyme N6-(lipoyl)lysine and Thiamin diphosphate + [Dihydrolipoyllysine-residue (2-methylpropanoyl)transferase] S-(3-methylbutanoyl)dihydrolipoyllysine. 3-Methyl-1-hydroxybutyl-ThPP + Enzyme N6-(lipoyl)lysine <=> [Dihydrolipoyllysine-residue (2-methylpropanoyl)transferase] S-(3-methylbutanoyl)dihydrolipoyllysine + Thiamin diphosphate (R07602, EC 1.2.4.4). Catalysed by 2-oxoisovalerate dehydrogenase E1 component subunit alpha: odpA; 2-oxoisovalerate dehydrogenase E1 component subunit beta: odpB; 2-oxoisovalerate dehydrogenase E1 component: LPC_0566.
  Links Thiamin diphosphate + (S)-3-Methyl-2-oxopentanoic acid and 2-Methyl-1-hydroxybutyl-ThPP. (S)-3-Methyl-2-oxopentanoic acid + Thiamin diphosphate <=> 2-Methyl-1-hydroxybutyl-ThPP + CO2 (R07603, EC 1.2.4.4). Catalysed by 2-oxoisovalerate dehydrogenase E1 component subunit alpha: odpA; 2-oxoisovalerate dehydrogenase E1 component subunit beta: odpB; 2-oxoisovalerate dehydrogenase E1 component: LPC_0566.
  Links 2-Methyl-1-hydroxybutyl-ThPP + Enzyme N6-(lipoyl)lysine and Thiamin diphosphate + [Dihydrolipoyllysine-residue (2-methylpropanoyl)transferase] S-(2-methylbutanoyl)dihydrolipoyllysine. 2-Methyl-1-hydroxybutyl-ThPP + Enzyme N6-(lipoyl)lysine <=> [Dihydrolipoyllysine-residue (2-methylpropanoyl)transferase] S-(2-methylbutanoyl)dihydrolipoyllysine + Thiamin diphosphate (R07604, EC 1.2.4.4). Catalysed by 2-oxoisovalerate dehydrogenase E1 component subunit alpha: odpA; 2-oxoisovalerate dehydrogenase E1 component subunit beta: odpB; 2-oxoisovalerate dehydrogenase E1 component: LPC_0566.
  [Dihydrolipoyllysine-residue succinyltransferase] S-glutaryldihydrolipoyllysine => Enzyme N6-(dihydrolipoyl)lysine + Glutaryl-CoA. Glutaryl-CoA + Enzyme N6-(dihydrolipoyl)lysine <=> CoA + [Dihydrolipoyllysine-residue succinyltransferase] S-glutaryldihydrolipoyllysine (R02571, EC 2.3.1.61). Catalysed by 2-oxoglutarate dehydrogenase E2 component (dihydrolipoamide succinyltransferase): sucB (LPC_2769).
  [Dihydrolipoyllysine-residue succinyltransferase] S-succinyldihydrolipoyllysine => Succinyl-CoA + Enzyme N6-(dihydrolipoyl)lysine. Succinyl-CoA + Enzyme N6-(dihydrolipoyl)lysine <=> CoA + [Dihydrolipoyllysine-residue succinyltransferase] S-succinyldihydrolipoyllysine (R02570, EC 2.3.1.61). Catalysed by 2-oxoglutarate dehydrogenase E2 component (dihydrolipoamide succinyltransferase): sucB.

This pathway is Lipoic acid metabolism - Legionella pneumophila Corby.
KEGG pathway lpc00785
Class: Metabolism > Metabolism of cofactors and vitamins

Modules complete in this genome:
  Glycine cleavage system (M00621)
  Pyruvate oxidation, pyruvate => acetyl-CoA (M00307)
  Lipoic acid biosynthesis, plants and bacteria, octanoyl-ACP => dihydrolipoyl-E2/H (M00881)
